# RNA processing > organelle machinery > ribonuclease activities > endoribonuclease (MNU)

Organism: Sorghum bicolor
Source: MapMan bin assignment (PLAZA 5.0)

Genes assigned to this bin (2):
- LOC8079858 (uncharacterized LOC8079858)
- LOC8073605 (uncharacterized LOC8073605)

Identifier: 16.11.1.7
Parent bin: RNA processing > organelle machinery > ribonuclease activities
